Amino Acid Metabolism in Microterricola viridarii ERGS5 02
Subsystem of EMBL GEMs Microterricola viridarii ERGS5 02, a genome-scale metabolic model of Microterricola viridarii ERGS5 02. It holds 3 reactions and 5 genes.
The model file names no subsystems; reactions are grouped by the subsystem or pathway that their identifiers have in BiGG, VMH, KEGG or MetaCyc, so a group may be only a fragment of its pathway.

1. L-alanine dehydrogenase (ALAD_L), EC 1.4.1.1
   L-Alanine + H2O + NAD+ -> H+ + NADH + Ammonium + Pyruvate  (cytosol)
   Genes: WP_067226438.1 or WP_067226525.1

2. PUTA3, EC 1.2.1.88
   L-Glutamate 5-semialdehyde + H2O + NAD+ -> L-Glutamate + 2 H+ + NADH  (cytosol)
   Genes: WP_067232911.1

3. Ornithine transacetylase (ORNTAC), EC 2.3.1.35
   N2-Acetyl-L-ornithine + L-Glutamate <-> N-Acetyl-L-glutamate + Ornithine  (cytosol)
   Genes: WP_067227076.1 or WP_067227955.1